RNA processing > pre-mRNA splicing > U6-associated LSm accessory ribonucleoprotein complex > component LSm4
Lotus japonicus, MapMan bin assignment (PLAZA 5.0)

Identifier: 16.2.3.4
Parent bin: RNA processing > pre-mRNA splicing > U6-associated LSm accessory ribonucleoprotein complex

Genes assigned to this bin (2):
- Lj1g0003572
- Lj5g0015534
